Organism: Rahnella sikkimica. Proteins placed by automatic annotation (unreviewed entries).

Sub-pathway: phosphatidate from CDP-diacylglycerol
Step 1 of 1: CDP-diacylglycerol diphosphatase (EC 3.6.1.26). Genes: cdh (BV494_16155, A0A2L1UTZ4)
  a CDP-1,2-diacyl-sn-glycerol + H2O = a 1,2-diacyl-sn-glycero-3-phosphate + CMP + 2 H(+) [RHEA:15221]

Pathway: CDP-diacylglycerol degradation (phospholipid metabolism) in Rahnella sikkimica.
